NAD(+) biosynthesis in Paranoxybacillus vitaminiphilus

Class: Cofactor biosynthesis. Proteins placed by automatic annotation (unreviewed entries).

Sub-pathway: nicotinate D-ribonucleotide from nicotinate
Step 1 of 1: nicotinate phosphoribosyltransferase (EC 6.3.4.21); nicotinate-nucleotide diphosphorylase (carboxylating) (EC 2.4.2.19). Genes: B0I26_103158 (A0A327YJL9)
  5-phospho-alpha-D-ribose 1-diphosphate + nicotinate + ATP + H2O = nicotinate beta-D-ribonucleotide + ADP + phosphate + diphosphate [RHEA:36163]
  nicotinate beta-D-ribonucleotide + CO2 + diphosphate = quinolinate + 5-phospho-alpha-D-ribose 1-diphosphate + 2 H(+) [RHEA:12733]

Sub-pathway: deamido-NAD(+) from nicotinate D-ribonucleotide
Step 1 of 1: nicotinate-nucleotide adenylyltransferase (EC 2.7.7.18). Genes: nadD (B0I26_102457, A0A327YPI2)
  nicotinate beta-D-ribonucleotide + ATP + H(+) = deamido-NAD(+) + diphosphate [RHEA:22860]

Sub-pathway: NAD(+) from deamido-NAD(+) (ammonia route)
Step 1 of 1: NAD(+) synthase (EC 6.3.1.5). Genes: nadE (B0I26_11216, A0A327Y9W2)
  deamido-NAD(+) + NH4(+) + ATP = AMP + diphosphate + NAD(+) + H(+) [RHEA:21188]
